Glycine cleavage in Bernardetia litoralis DSM 6794

Genome GCF_000265505.1 (Bacteroidota); 5 of 5 orthologous groups present.

- GcvP1, Glycine cleavage system protein P (pyridoxal-binding), N-terminal domain (COG0403; EC 1.4.4.2): FLELI_RS17085 (WP_014799226.1, 974 aa)
  N(6)-[(R)-lipoyl]-L-lysyl-[glycine-cleavage complex H protein] + glycine + H(+) = N(6)-[(R)-S(8)-aminomethyldihydrolipoyl]-L-lysyl-[glycine-cleavage complex H protein] + CO2
- GcvP2, Glycine cleavage system protein P (pyridoxal-binding), C-terminal domain (COG1003; EC 1.4.4.2): FLELI_RS17085 (WP_014799226.1, 974 aa)
  N(6)-[(R)-lipoyl]-L-lysyl-[glycine-cleavage complex H protein] + glycine + H(+) = N(6)-[(R)-S(8)-aminomethyldihydrolipoyl]-L-lysyl-[glycine-cleavage complex H protein] + CO2
- GcvT, Glycine cleavage system protein T (aminomethyltransferase) (COG0404; EC 2.1.2.10): FLELI_RS17310 (WP_014799269.1, 372 aa)
  N(6)-[(R)-S(8)-aminomethyldihydrolipoyl]-L-lysyl-[protein] + (6S)-5,6,7,8-tetrahydrofolate = N(6)-[(R)-dihydrolipoyl]-L-lysyl-[protein] + (6R)-5,10-methylene-5,6,7,8-tetrahydrofolate + NH4(+)
- GcvH, Glycine cleavage system protein H (lipoate-binding) (COG0509): FLELI_RS03235 (WP_041263712.1, 125 aa)
- Lpd, Dihydrolipoyl dehydrogenase (COG1249; EC 1.8.1.4): FLELI_RS03400 (WP_014796622.1, 464 aa), FLELI_RS09360 (WP_014797751.1, 463 aa), FLELI_RS18555 (WP_014799514.1, 467 aa)
  N(6)-[(R)-dihydrolipoyl]-L-lysyl-[protein] + NAD(+) = N(6)-[(R)-lipoyl]-L-lysyl-[protein] + NADH + H(+)
